Iron-sulfur cluster biosynthesis in Thermanaerovibrio velox DSM 12556

Class: Cofactor biosynthesis. Proteins placed by automatic annotation (unreviewed entries).

Member: cysteine desulfurase (EC 2.8.1.7). Genes: iscS (TheveDRAFT_1589, H0UQ69)
  (sulfur carrier)-H + L-cysteine = (sulfur carrier)-SH + L-alanine [RHEA:43892]
